One subsystem of Gut microbiome atlas model msp_1135, a genome-scale metabolic model of unclassified Clostridiales 2 (metagenomic species pangenome msp_1135): 8 reactions.
The model file names no subsystems; reactions are grouped by the subsystem or pathway that their identifiers have in BiGG, VMH, KEGG or MetaCyc, so a group may be only a fragment of its pathway.

1. N6-Acetyl-LL-2,6-diaminoheptanedioate amidohydrolase, EC 3.5.1.47
   H2O + N-acetyl-LL-2,6-diaminopimelate -> Acetate + LL-2,6-Diaminopimelate  (cytosol)

2. LL-2,6-Diaminoheptanedioate 2-epimerase, EC 5.1.1.7
   LL-2,6-Diaminopimelate <-> meso-2,6-Diaminopimelate  (cytosol)

3. UDP-N-acetylmuramoyl-L-alanyl-D-glutamate:meso-2,6-, EC 6.3.2.13
   ATP + meso-2,6-Diaminopimelate + UDP-N-acetylmuramoyl-L-alanyl-D-glutamate -> ADP + Phosphate + H+ + UDP-N-acetylmuramoyl-L-alanyl-D-gamma-glutamyl-meso-2-6-diaminopimelate  (cytosol)

4. UDP-N-acetylmuramoyl-L-alanyl-D-glutamyl-meso-2,6-, EC 6.3.2.10, 6.3.2.15
   ATP + Ala-Ala + UDP-N-acetylmuramoyl-L-alanyl-D-gamma-glutamyl-meso-2-6-diaminopimelate -> ADP + Phosphate + H+ + UDP-N-acetylmuramoyl-L-alanyl-D-glutamyl-6-carboxy-L-lysyl-D-alanyl- D-alanine  (cytosol)

5. 2,3,4,5-Tetrahydrodipicolinate:NAD+ oxidoreductase, EC 1.3.1.26
   NAD + tetrahydrodipicolinate <-> NADH + H+ + Dihydrodipicolinate  (cytosol)

6. 2,3,4,5-Tetrahydrodipicolinate:NADP+ oxidoreductase, EC 1.3.1.26
   NADP + tetrahydrodipicolinate <-> NADPH + H+ + Dihydrodipicolinate  (cytosol)

7. Acetyl-CoA:L-2,3,4,5-tetrahydrodipicolinate N2-acetyltransferase, EC 2.3.1.89
   H2O + Acetyl-CoA + tetrahydrodipicolinate <-> CoA + L-2-Acetamido-6-oxopimelate  (cytosol)

8. Acetyl-L,L-diaminopimelate aminotransferase, EC 2.6.1.-
   2-Oxoglutarate + N-acetyl-LL-2,6-diaminopimelate <-> L-Glutamate + L-2-Acetamido-6-oxopimelate  (cytosol)

Subsystem: Lysine biosynthesis